Assembly of pre-replication complex

Organism: Setaria viridis
Source: Plant Reactome R-SVI-9640882

Inferred computationally, by protein orthology, from the curated rice pathway; names of forms and residue numbers follow that pathway's proteins.

Part of: G1/S transition

Steps (the source gives no order; links and order are inferred where one step's product is used by another):

(1) Binding of ORC at replication origin
Reaction: ATP + ORC1-6 + origin of replication → Origin of replication:ORC1-6
Compartment: nucleoplasm
Where:
  ORC1-6 = complex of LOC117853058, SEVIR_9G519400v2, LOC117840877, LOC117858819, LOC117835353, LOC117843468
  Origin of replication:ORC1-6 = complex of ORC1-6, origin of replication
Followed by: step 2

(2) Recruitment of Cdc6 and CDT1
Reaction: CDT1 + Homologues of CDC6 + Origin of replication:ORC1-6 → ORC:origin:CDT1:Cdc6
Compartment: nucleoplasm
Where:
  CDT1 = any of LOC117858009, LOC117837668
  Homologues of CDC6 = any of SEVIR_5G117800v2, LOC117855060
  ORC:origin:CDT1:Cdc6 = complex of CDT1, Homologues of CDC6, Origin of replication:ORC1-6
Followed by: step 3

(3) Loading of MCM2-7
Reaction: MCM2-7 + ATP + ORC:origin:CDT1:Cdc6 → ADP + Pre-RC + CDT1
Compartment: nucleoplasm
Where:
  MCM2-7 = complex of LOC117833539, LOC117848716, LOC117858658, LOC117841401, LOC117850493, LOC117849665
  Pre-RC = complex of 2 MCM2-7, ORC1-6, Homologues of CDC6
Followed by: step 2
Leads on, in another pathway, to: Displacement of CDC6 from pre-replication complex (in Activation of pre-replication complex); MCM2-7 mediated fork unwinding (in DNA replication Initiation)

Genes (16): LOC117833539, LOC117835353, LOC117837668, LOC117840877, LOC117841401, LOC117843468, LOC117848716, LOC117849665, LOC117850493, LOC117853058, LOC117855060, LOC117858009, LOC117858658, LOC117858819, SEVIR_5G117800v2, SEVIR_9G519400v2